Organism: Triticum aestivum
Source: MapMan bin assignment (PLAZA 5.0)

MRNA enzyme (6):
LOC123043384 LOC123187213 LOC123051254 LOC123091397 LOC123096366 LOC123086552

MRNA cap methyltransferase (9):
LOC123040154, LOC123046063, LOC123049630, LOC123114450, LOC123128290, LOC123138143, LOC123145400, LOC123180667, LOC123185733

CBP80-CBP20 mRNA Cap-Binding complex (7):
LOC123085833, LOC123092050, LOC123097487, LOC123127800, LOC123135686, LOC123137448, LOC123144796

MapMan bin: RNA processing > RNA 5'-end capping
Identifier: 16.1
Parent bin: RNA processing
Child terms with annotated genes: RNA processing > RNA 5'-end capping > mRNA capping enzyme (6); RNA processing > RNA 5'-end capping > mRNA cap methyltransferase (9); RNA processing > RNA 5'-end capping > CBP80-CBP20 mRNA Cap-Binding complex (CBC) (7)
